Arginine biosynthesis - Bifidobacterium pullorum subsp. gallinarum
KEGG pathway bgx00220
Organism: Bifidobacterium pullorum subsp. gallinarum (Prokaryotes > Bacteria > Actinomycetota > Bifidobacterium)
The steps and any description are KEGG's general ones. This genome's genes are matched to them by orthology.
Class: Metabolism > Amino acid metabolism

[Ornithine biosynthesis, glutamate => ornithine (module M00028, complete in this genome)]
1. L-Glutamate => N-Acetyl-L-glutamate. Acetyl-CoA + L-Glutamate <=> CoA + N-Acetyl-L-glutamate (R00259, EC 2.3.1.1). Catalysed by glutamate N-acetyltransferase / amino-acid N-acetyltransferase: argJ (ESN35_07000).
2. N-Acetyl-L-glutamate => N-Acetyl-L-glutamate 5-phosphate. ATP + N-Acetyl-L-glutamate <=> ADP + N-Acetyl-L-glutamate 5-phosphate (R02649, EC 2.7.2.8). Catalysed by acetylglutamate kinase: argB (ESN35_06995).
3. N-Acetyl-L-glutamate 5-phosphate => N-Acetyl-L-glutamate 5-semialdehyde. N-Acetyl-L-glutamate 5-semialdehyde + Orthophosphate + NADP+ <=> N-Acetyl-L-glutamate 5-phosphate + NADPH + H+ (R03443, EC 1.2.1.38). Catalysed by N-acetyl-gamma-glutamyl-phosphate reductase: ESN35_07005.
4. N-Acetyl-L-glutamate 5-semialdehyde => N-Acetylornithine. N-Acetylornithine + 2-Oxoglutarate <=> N-Acetyl-L-glutamate 5-semialdehyde + L-Glutamate (R02283, EC 2.6.1.11). Catalysed by acetylornithine/N-succinyldiaminopimelate aminotransferase: ESN35_06990.
5. N-Acetylornithine <=> L-Ornithine. N-Acetylornithine + L-Glutamate <=> L-Ornithine + N-Acetyl-L-glutamate (R02282, EC 2.3.1.35). Catalysed by glutamate N-acetyltransferase / amino-acid N-acetyltransferase: argJ.

[Arginine biosynthesis, ornithine => arginine (module M00844, complete in this genome)]
1. Carbamoyl phosphate + L-Ornithine => L-Citrulline. Carbamoyl phosphate + L-Ornithine <=> Orthophosphate + L-Citrulline (R01398, EC 2.1.3.3). Catalysed by ornithine carbamoyltransferase: argF (ESN35_06985).
2. L-Citrulline + L-Aspartate => N-(L-Arginino)succinate. ATP + L-Citrulline + L-Aspartate <=> AMP + Diphosphate + N-(L-Arginino)succinate (R01954, EC 6.3.4.5). Catalysed by argininosuccinate synthase: ESN35_06975.
3. N-(L-Arginino)succinate => L-Arginine + Fumarate. N-(L-Arginino)succinate <=> Fumarate + L-Arginine (R01086, EC 4.3.2.1). Catalysed by argininosuccinate lyase: argH (ESN35_06970).

[Ornithine-ammonia cycle (module M00978, partly present)]
1. Ammonia => L-Glutamine. ATP + L-Glutamate + Ammonia <=> ADP + Orthophosphate + L-Glutamine (R00253, EC 6.3.1.2). Catalysed by glutamine synthetase: glnA (ESN35_02930), glnA (ESN35_07085).
2. L-Glutamine => Carbamoyl phosphate. 2 ATP + L-Glutamine + HCO3- + H2O <=> 2 ADP + Orthophosphate + L-Glutamate + Carbamoyl phosphate (R00575, EC 6.3.5.5). Catalysed by carbamoyl-phosphate synthase large subunit: carB (ESN35_07685); carbamoyl-phosphate synthase small subunit: carA (ESN35_07690).
3. Carbamoyl phosphate => L-Citrulline. Reaction R01398 (argF), as in step 1 of module M00844.
4. L-Citrulline => N-(L-Arginino)succinate. Reaction R01954 (ESN35_06975), as in step 2 of module M00844.
5. N-(L-Arginino)succinate => L-Arginine. Reaction R01086 (argH), as in step 3 of module M00844.
6. L-Arginine => CO2 + Ammonia. Reaction R13308. No gene is listed for this step.

[Further reactions]
- L-Glutamate <=> Ammonia. L-Glutamate + NADP+ + H2O <=> 2-Oxoglutarate + Ammonia + NADPH + H+ (R00248, EC 1.4.1.4). Catalysed by glutamate dehydrogenase (NADP+): ESN35_00255.
- L-Glutamine => Ammonia. L-Glutamine + H2O <=> L-Glutamate + Ammonia (R00256, EC 6.3.5.5). Catalysed by carbamoyl-phosphate synthase large subunit: carB; carbamoyl-phosphate synthase small subunit: carA.
- 2-Oxoglutarate => L-Glutamate. L-Alanine + 2-Oxoglutarate <=> Pyruvate + L-Glutamate (R00258, EC 2.6.1.2). Catalysed by alanine-synthesizing transaminase: ESN35_05345.
- 2-Oxoglutarate => L-Glutamate. L-Aspartate + 2-Oxoglutarate <=> Oxaloacetate + L-Glutamate (R00355, EC 2.6.1.1). Catalysed by aspartate aminotransferase: ESN35_09405.

[Modules complete in this genome]
- Ornithine biosynthesis, glutamate => ornithine (M00028)
- Arginine biosynthesis, ornithine => arginine (M00844)
